Bacterial secretion system - Catellatospora sp. IY07-71
KEGG pathway cati03070
Organism: Catellatospora sp. IY07-71 (Prokaryotes > Bacteria > Actinomycetota > Catellatospora)
Genes are placed on KEGG's reference pathway by orthology. The organism may not use every step.
Class: Environmental Information Processing > Membrane transport

[Genes]
CS0771_64810: NHLP family bacteriocin export ABC transporter peptidase/permease/ATPase [K11004]
CS0771_36560: hypothetical protein [K03072]
CS0771_36570: hypothetical protein [K03074]
CS0771_07340: hypothetical protein [K03073]
CS0771_72150: hypothetical protein [K03075]
secY (CS0771_06990): protein translocase subunit SecY [K03076]
CS0771_36550: hypothetical protein [K03210]
CS0771_13020: hypothetical protein [K03217]
yidC (CS0771_27630): protein translocase component YidC [K03217]
secA2 (CS0771_48830): protein translocase subunit SecA 2 [K03070; EC 7.4.2.8]
secA (CS0771_04210): protein translocase subunit SecA [K03070; EC 7.4.2.8]
CS0771_23430: hypothetical protein [K03110]
ffh (CS0771_23480): signal recognition particle protein [K03106; EC 3.6.5.4]
tatA (CS0771_67830): sec-independent protein translocase protein TatA [K03116]
CS0771_08220: hypothetical protein [K03117]
tatC (CS0771_67820): Sec-independent protein translocase protein TatC [K03118]
